L-histidine biosynthesis in Desulfosporosinus hippei DSM 8344

Class: Amino-acid biosynthesis. Proteins placed by automatic annotation (unreviewed entries).

Sub-pathway: L-histidine from 5-phospho-alpha-D-ribose 1-diphosphate
Step 1 of 9: ATP phosphoribosyltransferase (EC 2.4.2.17). Genes: hisG (SAMN05443529_102284, A0A1G7TNK7)
  1-(5-phospho-beta-D-ribosyl)-ATP + diphosphate = 5-phospho-alpha-D-ribose 1-diphosphate + ATP [RHEA:18473]
Step 3 of 9: phosphoribosyl-AMP cyclohydrolase (EC 3.5.4.19); phosphoribosyl-ATP diphosphatase (EC 3.6.1.31). Genes: hisI (SAMN05443529_102291, A0A1G7TMW7)
  1-(5-phospho-beta-D-ribosyl)-5'-AMP + H2O = 1-(5-phospho-beta-D-ribosyl)-5-[(5-phospho-beta-D-ribosylamino)methylideneamino]imidazole-4-carboxamide [RHEA:20049]
  1-(5-phospho-beta-D-ribosyl)-ATP + H2O = 1-(5-phospho-beta-D-ribosyl)-5'-AMP + diphosphate + H(+) [RHEA:22828]
Step 4 of 9: 1-(5-phosphoribosyl)-5-[(5-phosphoribosylamino)methylideneamino]imidazole-4-carboxamide isomerase (EC 5.3.1.16). Genes: hisA (SAMN05443529_102289, A0A1G7TPP7)
  1-(5-phospho-beta-D-ribosyl)-5-[(5-phospho-beta-D-ribosylamino)methylideneamino]imidazole-4-carboxamide = 5-[(5-phospho-1-deoxy-D-ribulos-1-ylimino)methylamino]-1-(5-phospho-beta-D-ribosyl)imidazole-4-carboxamide [RHEA:15469]
Step 5 of 9: imidazole glycerol-phosphate synthase (EC 4.3.2.10). Genes: hisF (SAMN05443529_102290, A0A1G7TMD3)
  5-[(5-phospho-1-deoxy-D-ribulos-1-ylimino)methylamino]-1-(5-phospho-beta-D-ribosyl)imidazole-4-carboxamide + L-glutamine = D-erythro-1-(imidazol-4-yl)glycerol 3-phosphate + 5-amino-1-(5-phospho-beta-D-ribosyl)imidazole-4-carboxamide + L-glutamate + H(+) [RHEA:24793]
Step 5 of 9: imidazole glycerol-phosphate synthase (EC 4.3.2.10); glutaminase (EC 3.5.1.2). Genes: hisH (SAMN05443529_102288, A0A1G7TM68)
  5-[(5-phospho-1-deoxy-D-ribulos-1-ylimino)methylamino]-1-(5-phospho-beta-D-ribosyl)imidazole-4-carboxamide + L-glutamine = D-erythro-1-(imidazol-4-yl)glycerol 3-phosphate + 5-amino-1-(5-phospho-beta-D-ribosyl)imidazole-4-carboxamide + L-glutamate + H(+) [RHEA:24793]
  L-glutamine + H2O = L-glutamate + NH4(+) [RHEA:15889]
Step 6 of 9: imidazoleglycerol-phosphate dehydratase (EC 4.2.1.19). Genes: hisB (SAMN05443529_102287, A0A1G7TPI6)
  D-erythro-1-(imidazol-4-yl)glycerol 3-phosphate = 3-(imidazol-4-yl)-2-oxopropyl phosphate + H2O [RHEA:11040]
Step 7 of 9: histidinol-phosphate transaminase (EC 2.6.1.9). Genes: hisC (SAMN05443529_102286, A0A1G7TM46)
  L-histidinol phosphate + 2-oxoglutarate = 3-(imidazol-4-yl)-2-oxopropyl phosphate + L-glutamate [RHEA:23744]
Step 8 of 9: histidinol-phosphatase (EC 3.1.3.15). Genes: SAMN05443529_101209 (A0A1G7RX29), SAMN05443529_11425 (A0A1G8CTQ9)
  L-histidinol phosphate + H2O = L-histidinol + phosphate [RHEA:14465]
Step 9 of 9: histidinol dehydrogenase (EC 1.1.1.23). Genes: hisD (SAMN05443529_102285, A0A1G7TNP5)
  L-histidinol + 2 NAD(+) + H2O = L-histidine + 2 NADH + 3 H(+) [RHEA:20641]

Not placed at a step:
Other members. Genes: hisZ (SAMN05443529_102281, A0A1G7TMB9)
